Ribosome 50S subunit in Tepiditoga spiralis sy52

Genome GCF_014701195.1 (Thermotogota); 33 of 33 orthologous groups present.

- RplA, Ribosomal protein L1 (COG0081): IGS63_RS11465 (WP_190614977.1, 232 aa)
- RplB, Ribosomal protein L2 (COG0090): IGS63_RS05325 (WP_190615966.1, 275 aa)
- RplC, Ribosomal protein L3 (COG0087): IGS63_RS05310 (WP_190615963.1, 207 aa)
- RplD, Ribosomal protein L4 (COG0088): IGS63_RS05315 (WP_190615964.1, 221 aa)
- RplE, Ribosomal protein L5 (COG0094): IGS63_RS05370 (WP_190615975.1, 182 aa)
- RplF, Ribosomal protein L6P/L9E (COG0097): IGS63_RS05385 (WP_190615978.1, 184 aa)
- RplI, Ribosomal protein L9 (COG0359): IGS63_RS07600 (WP_190613831.1, 151 aa)
- RplJ, Ribosomal protein L10 (COG0244): IGS63_RS11460 (WP_190614976.1, 182 aa)
- RplK, Ribosomal protein L11 (COG0080): IGS63_RS11470 (WP_190614978.1, 142 aa)
- RplL, Ribosomal protein L7/L12 (COG0222): IGS63_RS11455 (WP_190614975.1, 125 aa)
- RplM, Ribosomal protein L13 (COG0102): IGS63_RS05260 (WP_190615953.1, 148 aa)
- RplN, Ribosomal protein L14 (COG0093): IGS63_RS05360 (WP_190615973.1, 122 aa)
- RplO, Ribosomal protein L15 (COG0200): IGS63_RS05405 (WP_190615981.1, 151 aa)
- RplP, Ribosomal protein L16/L10AE (COG0197): IGS63_RS05345 (WP_190615970.1, 141 aa)
- RplQ, Ribosomal protein L17 (COG0203): IGS63_RS05455 (WP_190615991.1, 130 aa)
- RplR, Ribosomal protein L18 (COG0256): IGS63_RS05390 (WP_190615979.1, 120 aa)
- RplS, Ribosomal protein L19 (COG0335): IGS63_RS04220 (WP_190615753.1, 115 aa)
- RplT, Ribosomal protein L20 (COG0292): IGS63_RS02430 (WP_190615455.1, 118 aa)
- RplU, Ribosomal protein L21 (COG0261): IGS63_RS05240 (WP_190615949.1, 104 aa)
- RplV, Ribosomal protein L22 (COG0091): IGS63_RS05335 (WP_232521356.1, 123 aa)
- RplW, Ribosomal protein L23 (COG0089): IGS63_RS05320 (WP_190615965.1, 98 aa)
- RplX, Ribosomal protein L24 (COG0198): IGS63_RS05365 (WP_190615974.1, 105 aa)
- RplY, Ribosomal protein L25 (general stress protein Ctc) (COG1825): IGS63_RS03105 (WP_190615569.1, 199 aa)
- RpmA, Ribosomal protein L27 (COG0211): IGS63_RS05250 (WP_232521353.1, 84 aa)
- RpmB, Ribosomal protein L28 (COG0227): IGS63_RS02895 (WP_190615530.1, 64 aa)
- RpmC, Ribosomal protein L29 (COG0255): IGS63_RS05350 (WP_190615971.1, 66 aa)
- RpmD, Ribosomal protein L30/L7E (COG1841): IGS63_RS05400 (WP_190615980.1, 60 aa)
- RpmE, Ribosomal protein L31 (COG0254): IGS63_RS03530 (WP_190615637.1, 71 aa)
- RpmF, Ribosomal protein L32 (COG0333): IGS63_RS05550 (WP_190616007.1, 60 aa)
- RpmG, Ribosomal protein L33 (COG0267): IGS63_RS11485 (WP_190614981.1, 54 aa)
- RpmH, Ribosomal protein L34 (COG0230): IGS63_RS00900 (WP_190615174.1, 44 aa)
- RpmI, Ribosomal protein L35 (COG0291): IGS63_RS02425 (WP_190615454.1, 68 aa)
- RpmJ, Ribosomal protein L36 (COG0257): IGS63_RS05430 (WP_190615986.1, 38 aa)
